Target: GOLGA6D
Organism: Homo sapiens
Evidence: text mining, prediction, high-throughput screens or automatic expansion of pathway diagrams; not curated as such by hand
Identifier: P0CG33
Protein name: Golgin subfamily A member 6D

Text-mined or predicted regulation:
1. Transcription factors without a cited paper, each regulates transcription of GOLGA6D: CEBPA, CTCF, E2F1, STAT1 [PAZAR, DoRothEA confidence D]

Intercellular roles and location: intracellular